AGORA2 Bacteroides caccae ERR1022460: NAD metabolism
Organism: Bacteroides caccae ERR1022460
15 reactions and 12 genes.

- L-aspartate + Water + O2 => Hydrogen peroxide + Ammonium + Oxaloacetate in the cytosol. L-aspartate oxidase (EC 1.4.3.16), encoded by ERR1022460.contigs.RAST.CDS.697.
- L-aspartate + Fumarate => proton + Iminoaspartate + Succinate in the cytosol. L-aspartate oxidase (EC 1.4.3.16), no gene assigned.
- Dihydroxyacetone phosphate + Iminoaspartate => 2 Water + hydrogenphosphate + quinolinate(2-) in the cytosol. quinolinate synthase (EC 4.1.99.-), encoded by ERR1022460.contigs.RAST.CDS.4146.
- 2 proton + 5-Phospho-alpha-D-ribose 1-diphosphate + quinolinate(2-) => Carbon dioxide + Nicotinate D-ribonucleotide + Diphosphate in the cytosol. Nicotinate-Nucleotide Diphosphorylase (Carboxylating) (EC 2.4.2.19), encoded by ERR1022460.contigs.RAST.CDS.2501.
- ATP + proton + Nicotinate D-ribonucleotide => Deamino-NAD+ + Diphosphate in the cytosol. Nicotinate-Nucleotide Adenylyltransferase (EC 2.7.7.1, 2.7.7.18), encoded by ERR1022460.contigs.RAST.CDS.725.
- ATP + Deamino-NAD+ + Ammonium => AMP + proton + Nicotinamide adenine dinucleotide + Diphosphate in the cytosol. NAD synthase (nh3) (EC 6.3.1.5, 6.3.5.1), encoded by ERR1022460.contigs.RAST.CDS.4461.
- ATP + Deamino-NAD+ + L-glutamine + Water => AMP + L-glutamate + proton + Nicotinamide adenine dinucleotide + Diphosphate in the cytosol. NAD Synthase (Glutamine-Hydrolysing) (EC 6.3.5.1), encoded by ERR1022460.contigs.RAST.CDS.4461.
- 5,6-Dimethylbenzimidazole + Nicotinate D-ribonucleotide => N1-(5-Phospho-alpha-D-ribosyl)-5,6-dimethylbenzimidazole + proton + Nicotinate in the cytosol. Nicotinate-nucleotide dimethylbenzimidazole phosphoribosyltransferase (EC 2.4.2.21), no gene assigned.
- proton + Nicotinate + 5-Phospho-alpha-D-ribose 1-diphosphate => Nicotinate D-ribonucleotide + Diphosphate in the cytosol. NAPRTase (EC 2.4.2.11), encoded by ERR1022460.contigs.RAST.CDS.793.
- Water + Nicotinate D-ribonucleotide => Nicotinate D-ribonucleoside + hydrogenphosphate in the cytosol. Nicotinate D-Ribonucleotide Phosphohydrolase (EC 3.1.3.-, 3.1.3.5), encoded by ERR1022460.contigs.RAST.CDS.4311 or ERR1022460.contigs.RAST.CDS.2422 or ERR1022460.contigs.RAST.CDS.2421.
- proton + Nicotinate + alpha-D-Ribose 1-phosphate <=> Nicotinate D-ribonucleoside + hydrogenphosphate in the cytosol. nucleotide phosphatase (EC 2.4.2.1), encoded by ERR1022460.contigs.RAST.CDS.815 or ERR1022460.contigs.RAST.CDS.1438.
- L-aspartate + O2 => Hydrogen peroxide + proton + Iminoaspartate in the cytosol. L-aspartate oxidase (EC 1.4.3.16), encoded by ERR1022460.contigs.RAST.CDS.697.
- ATP + Nicotinamide adenine dinucleotide => ADP + proton + Nicotinamide adenine dinucleotide phosphate in the cytosol. NAD Kinase (EC 2.7.1.23), encoded by ERR1022460.contigs.RAST.CDS.1922.
- dTTP + Nicotinamide adenine dinucleotide => dTDP + proton + Nicotinamide adenine dinucleotide phosphate in the cytosol. NAD kinase (dTTP) (EC 2.7.1.23), encoded by ERR1022460.contigs.RAST.CDS.1922.
- hydrogenphosphate + N-Ribosylnicotinamide <=> proton + Nicotinamide + alpha-D-Ribose 1-phosphate in the cytosol. Purine-Nucleoside Phosphorylase (EC 2.4.2.-, 2.4.2.1), encoded by ERR1022460.contigs.RAST.CDS.815 or ERR1022460.contigs.RAST.CDS.1438.

Genes: ERR1022460.contigs.RAST.CDS.697, ERR1022460.contigs.RAST.CDS.1922, ERR1022460.contigs.RAST.CDS.4461, ERR1022460.contigs.RAST.CDS.793, ERR1022460.contigs.RAST.CDS.725, ERR1022460.contigs.RAST.CDS.2501, ERR1022460.contigs.RAST.CDS.815, ERR1022460.contigs.RAST.CDS.1438, ERR1022460.contigs.RAST.CDS.4311, ERR1022460.contigs.RAST.CDS.2422, ERR1022460.contigs.RAST.CDS.2421, ERR1022460.contigs.RAST.CDS.4146